A KEGG organism pathway
Organism: Pseudoalteromonas tunicata (Prokaryotes > Bacteria > other Gammaproteobacteria > Pseudoalteromonas)
Projected from a reference pathway through KEGG orthologs, so not all of it need apply to this organism.

Reactions
- UDP-glucose <=> UDP-glucuronate. UDP-glucose + H2O + 2 NAD+ <=> UDP-glucuronate + 2 NADH + 2 H+ (R00286, EC 1.1.1.22). Catalysed by UDPglucose 6-dehydrogenase: ugd (PTUN_a1817).
- D-Glucose 1-phosphate => UDP-glucose. UTP + D-Glucose 1-phosphate <=> Diphosphate + UDP-glucose (R00289, EC 2.7.7.9). Catalysed by UTP--glucose-1-phosphate uridylyltransferase: galU (PTUN_a3196).
- 2,5-Dioxopentanoate => 2-Oxoglutarate. 2,5-Dioxopentanoate + NADP+ + H2O <=> 2-Oxoglutarate + NADPH + H+ (R00264, EC 1.2.1.26). Catalysed by 2,5-dioxopentanoate dehydrogenase: aldH (PTUN_a1049).
- D-Ribulose 5-phosphate <=> D-Xylulose 5-phosphate (R01529, EC 5.1.3.1). Catalysed by ribulose-phosphate 3-epimerase: rpe (PTUN_a3737).

The pathway described above: Pentose and glucuronate interconversions - Pseudoalteromonas tunicata
KEGG pathway ptu00040
Class: Metabolism > Carbohydrate metabolism
